Organism: Carpinus fangiana
Source: MapMan bin assignment (PLAZA 5.0)

Genes assigned to this bin (1):
- Cfa024658

MapMan bin: RNA processing > messenger ribonucleoparticle (mRNP) export > TREX/THO mRNP trafficking complex > THO subcomplex > component THOC2/Tho2
Identifier: 16.10.1.1.2
Parent bin: RNA processing > messenger ribonucleoparticle (mRNP) export > TREX/THO mRNP trafficking complex > THO subcomplex
